Pathway: Bacterial invasion of epithelial cells - Zygosaccharomyces rouxii
KEGG pathway zro05100
Organism: Zygosaccharomyces rouxii (Eukaryotes > Fungi > Ascomycetes > Saccharomycetes)
Derived from the reference map by orthology, which does not show that the pathway is active here.
Class: Human Diseases > Infectious disease: bacterial

Many pathogenic bacteria can invade phagocytic and non-phagocytic cells and colonize them intracellularly, then become disseminated to other cells. Invasive bacteria induce their own uptake by non-phagocytic host cells (e.g. epithelial cells) using two mechanisms referred to as zipper model and trigger model. Listeria, Staphylococcus, Streptococcus, and Yersinia are examples of bacteria that enter using the zipper model. These bacteria express proteins on their surfaces that interact with cellular receptors, initiating signalling cascades that result in close apposition of the cellular membrane around the entering bacteria. Shigella and Salmonella are the examples of bacteria entering cells using the trigger model. These bacteria use type III secretion systems to inject protein effectors that interact with the actin cytoskeleton.

## Interactions and regulation (reference wiring, genes placed by orthology)
Key: -> activation, -| inhibition, => induced expression, =| repressed expression, --- binding, -+- dissociation, ..> indirect effect, -/- lost interaction, ... state change.
ZYRO0A09306g [CDC42] -> ZYRO0D14586g [WASL]
ZYRO0D14586g [WASL] -> ZYRO0B04928g [ACTR2] group (ZYRO0B04928g [ACTR2], ZYRO0G01936g [ACTR3], ZYRO0C08426g [ARPC5], ZYRO0E00660g [ARPC4], ZYRO0B07502g [ARPC3], ZYRO0C14762g [ARPC1A_B], ZYRO0D07942g [ARPC2])

## Genes
ZYRO0A09306g: Rho family GTPase CDC42 [K04393]
ZYRO0D14586g: actin-binding protein LAS17 [K23612]
ZYRO0B04928g: actin-related protein 2 [K17260]
ZYRO0G01936g: actin-related protein 3 [K18584]
ZYRO0C14762g: uncharacterized protein [K05757]
ZYRO0D07942g: uncharacterized protein [K05758]
ZYRO0B07502g: uncharacterized protein [K05756]
ZYRO0E00660g: uncharacterized protein [K05755]
ZYRO0C08426g: uncharacterized protein [K05754]
ZYRO0E04378g: septin CDC10 [K16938]
ZYRO0E08360g: clathrin heavy chain [K04646]
ZYRO0D01452g: Rho family GTPase RHO1 [K04513]
ZYRO0D01474g: uncharacterized protein [K04513]
